23S rRNA modification in Sarcina JB2

Genome GCF_015708635.1 (Clostridia); 8 of 12 orthologous groups present.

- RlmH, 23S rRNA pseudoU1915 N3-methylase RlmH (COG1576; EC 2.1.1.177): HH195_RS11140 (WP_058993573.1, 159 aa)
- RlmK, 23S rRNA G2069 N7-methylase RlmK or C1962 C5-methylase RlmI (COG1092; EC 2.1.1.264): HH195_RS10345 (WP_196371019.1, 391 aa)
- RlmL, 23S rRNA G2445 N2-methylase RlmL (COG0116; EC 2.1.1.173): HH195_RS07450 (WP_196370529.1, 373 aa)
- RlmN, 23S rRNA A2503 and tRNA A37 adenine C2-methylase RlmN (COG0820; EC 2.1.1.192): HH195_RS06990 (WP_196370434.1, 345 aa)
- RlhA, 23S rRNA C2501 and tRNA U34 5'-hydroxylation protein RlhA/YrrN/YrrO (COG0826): HH195_RS07140 (WP_196370460.1, 408 aa), HH195_RS07715 (WP_196370608.1, 782 aa)
- RluA, 23S rRNA- or tRNA-specific pseudouridine synthase RluA (COG0564; EC 5.4.99.28;EC 5.4.99.29): HH195_RS06315 (WP_055257075.1, 324 aa), HH195_RS07460 (WP_196370531.1, 310 aa), HH195_RS08565 (WP_055259459.1, 296 aa)
- MrnC, 23S rRNA maturation mini-RNase III (COG1939; EC 3.1.26.-): HH195_RS09860 (WP_196370974.1, 134 aa)
- YhaM, 23S rRNA maturation 3'-5' exoribonuclease YhaM (COG3481): HH195_RS00250 (WP_196371169.1, 323 aa)
Not found in this genome: RlmE (COG0293), RlmF (COG3129), RlmJ (COG2961), RlmM (COG2933)
